Pathway: Polyketide sugar unit biosynthesis - Jeotgalibaca ciconiae
KEGG pathway jeh00523
Organism: Jeotgalibaca ciconiae (Prokaryotes > Bacteria > Bacilli > Jeotgalibaca)
The steps and any description are KEGG's general ones. This genome's genes are matched to them by orthology.
Class: Metabolism > Metabolism of terpenoids and polyketides

[dTDP-L-Rha biosynthesis, Glc-1P => dTDP-L-Rha (module M00793, complete in this genome)]
1. D-Glucose 1-phosphate => dTDP-glucose. dTTP + D-Glucose 1-phosphate <=> Diphosphate + dTDP-glucose (R02328, EC 2.7.7.24). Catalysed by glucose-1-phosphate thymidylyltransferase: EJN90_09835, rfbA (EJN90_09885).
2. dTDP-glucose => dTDP-4-oxo-6-deoxy-D-glucose. dTDP-glucose <=> dTDP-4-oxo-6-deoxy-D-glucose + H2O (R06513, EC 4.2.1.46). Catalysed by dTDP-glucose 4,6-dehydratase: rfbB (EJN90_09895).
3. dTDP-4-oxo-6-deoxy-D-glucose <=> dTDP-4-dehydro-beta-L-rhamnose (R06514, EC 5.1.3.13). Catalysed by dTDP-4-dehydrorhamnose 3,5-epimerase: rfbC (EJN90_09890).
4. dTDP-4-dehydro-beta-L-rhamnose => dTDP-L-rhamnose. dTDP-L-rhamnose + NADP+ <=> dTDP-4-dehydro-beta-L-rhamnose + NADPH + H+ (R02777, EC 1.1.1.133). Catalysed by dTDP-4-dehydrorhamnose reductase: rfbD (EJN90_09900).

[Modules complete in this genome]
dTDP-L-Rha biosynthesis, Glc-1P => dTDP-L-Rha (M00793)
